Organism: Micromonospora humi. Proteins placed by automatic annotation (unreviewed entries).

Sub-pathway: D-alanine from L-alanine
Step 1 of 1: alanine racemase (EC 5.1.1.1). Genes: GA0070213_109232 (A0A1C5J9A6)
  L-alanine = D-alanine [RHEA:20249]

Pathway: D-alanine biosynthesis (amino-acid biosynthesis) in Micromonospora humi.
